Organism: Boechera stricta
Source: PlantRegMap
Method: promoter scan with the factor's binding motif, no further support

Genes with the motif in their promoter (273):
Bostr.13671s0395, Bostr.20129s0160, Bostr.12302s0116, Bostr.12659s0033, Bostr.2983s0049, Bostr.28574s0001, Bostr.0568s0543, Bostr.26959s0072, Bostr.26527s0461, Bostr.8111s0007, Bostr.26326s0165, Bostr.30057s0104, Bostr.10273s0305, Bostr.30275s0341, Bostr.2902s0034, Bostr.10273s0144, Bostr.13175s0085, Bostr.7867s1209, Bostr.30275s0481, Bostr.0597s0052, Bostr.20505s0047, Bostr.13404s0032, Bostr.6864s0143, Bostr.5022s0164, Bostr.22252s0355,
Bostr.7128s0111, Bostr.4824s0055, Bostr.5022s0017, Bostr.18473s0280, Bostr.18351s0311, Bostr.0568s0414, Bostr.10040s0225, Bostr.2837s0001, Bostr.2902s0324, Bostr.6758s0017, Bostr.25542s0093, Bostr.0124s0126, Bostr.7128s0677, Bostr.7867s0754, Bostr.26959s0374, Bostr.2902s0016, Bostr.19424s0237, Bostr.0556s0138, Bostr.10273s0429, Bostr.30275s0214, Bostr.22157s0002, Bostr.2570s0001, Bostr.26833s0555, Bostr.6864s0057, Bostr.29505s0039,
Bostr.8169s0037, Bostr.2570s0127, Bostr.15697s0178, Bostr.25628s0001, Bostr.26959s0137, Bostr.7903s0112, Bostr.29827s0240, Bostr.28243s0009, Bostr.3288s0145, Bostr.2983s0201, Bostr.18473s0312, Bostr.26833s0813, Bostr.7867s0216, Bostr.13175s0015, Bostr.2570s0017, Bostr.7867s1148, Bostr.28625s0262, Bostr.12659s0030, Bostr.10040s0290, Bostr.0568s0484, Bostr.7867s1596, Bostr.25463s0061, Bostr.26833s0789, Bostr.6192s0008, Bostr.13671s0061,
Bostr.1040s0067, Bostr.24513s0123, Bostr.25993s0319, Bostr.26527s0236, Bostr.7867s1065, Bostr.10273s0222, Bostr.18473s0159, Bostr.26833s0177, Bostr.22252s0109, Bostr.10273s0463, Bostr.1040s0038, Bostr.21794s0002, Bostr.0556s0103, Bostr.12659s0380, Bostr.10040s0124, Bostr.7867s0482, Bostr.8819s0125, Bostr.7867s0939, Bostr.19424s0231, Bostr.0124s0099, Bostr.3148s0152, Bostr.23794s0290, Bostr.22252s0232, Bostr.2570s0257, Bostr.0697s0111,
Bostr.25494s0027, Bostr.0556s0669, Bostr.0597s0164, Bostr.28625s0273, Bostr.12659s0103, Bostr.8819s0047, Bostr.6864s0142, Bostr.7200s0060, Bostr.6758s0061, Bostr.18473s0048, Bostr.3279s0013, Bostr.19424s0797, Bostr.18351s0212, Bostr.13671s0427, Bostr.25219s0258, Bostr.12659s0369, Bostr.23794s0011, Bostr.10040s0009, Bostr.25463s0230, Bostr.3751s0018, Bostr.18473s0294, Bostr.18351s0170, Bostr.25993s0121, Bostr.26833s0765, Bostr.29223s0127,
Bostr.23794s0295, Bostr.13129s0178, Bostr.7128s0546, Bostr.2618s0036, Bostr.18473s0097, Bostr.12302s0019, Bostr.7305s0085, Bostr.6864s0190, Bostr.2647s0001, Bostr.14419s0020, Bostr.26959s0033, Bostr.2570s0194, Bostr.23794s0859, Bostr.26527s0368, Bostr.7867s0055, Bostr.4485s0016, Bostr.9638s0102, Bostr.2570s0051, Bostr.2902s0074, Bostr.26959s0338, Bostr.5763s0031, Bostr.10273s0279, Bostr.19424s0426, Bostr.29223s0013, Bostr.4824s0056,
Bostr.26833s0442, Bostr.8705s0013, Bostr.18473s0351, Bostr.25993s0607, Bostr.16335s0070, Bostr.10199s0068, Bostr.3148s0085, Bostr.10040s0226, Bostr.15774s0279, Bostr.19424s0886, Bostr.25219s0084, Bostr.9638s0013, Bostr.7867s0870, Bostr.10040s0174, Bostr.26527s0105, Bostr.26675s0128, Bostr.23794s0249, Bostr.19424s0581, Bostr.26833s0221, Bostr.12659s0100, Bostr.0556s0002, Bostr.2021s0115, Bostr.23794s0776, Bostr.5342s0001, Bostr.2570s0202,
Bostr.13129s0352, Bostr.13129s0380, Bostr.10040s0122, Bostr.25542s0037, Bostr.15774s0290, Bostr.2902s0168, Bostr.23794s0333, Bostr.26675s0006, Bostr.7867s0690, Bostr.26833s0371, Bostr.26833s0219, Bostr.29223s0077, Bostr.7128s0065, Bostr.25993s0540, Bostr.0568s0195, Bostr.0556s0347, Bostr.7128s0697, Bostr.19424s0067, Bostr.13129s0147, Bostr.3359s0026, Bostr.19424s0920, Bostr.21424s0001, Bostr.13158s0251, Bostr.4824s0054, Bostr.18473s0330,
Bostr.26959s0180, Bostr.26833s0370, Bostr.15774s0280, Bostr.26833s0721, Bostr.10199s0078, Bostr.0568s0159, Bostr.13129s0435, Bostr.5342s0009, Bostr.28625s0054, Bostr.2983s0028, Bostr.13158s0162, Bostr.12659s0231, Bostr.13083s0029, Bostr.26833s0761, Bostr.3148s0113, Bostr.2128s0020, Bostr.5325s0123, Bostr.10058s0030, Bostr.0697s0010, Bostr.26833s0538, Bostr.7128s0489, Bostr.22252s0043, Bostr.30057s0068, Bostr.23794s0332, Bostr.15774s0344,
Bostr.18351s0221, Bostr.20903s0057, Bostr.2983s0057, Bostr.26833s0825, Bostr.20129s0428, Bostr.12722s0004, Bostr.11568s0044, Bostr.29827s0278, Bostr.26959s0014, Bostr.28625s0270, Bostr.7200s0094, Bostr.25375s0031, Bostr.0556s0790, Bostr.8169s0041, Bostr.20903s0031, Bostr.15774s0088, Bostr.3640s0074, Bostr.18473s0293, Bostr.3053s0011, Bostr.13129s0444, Bostr.9638s0068, Bostr.6864s0223, Bostr.14419s0018, Bostr.30275s0215, Bostr.9586s0002,
Bostr.12659s0262, Bostr.26675s0151, Bostr.25494s0037, Bostr.30057s0089, Bostr.20129s0267, Bostr.13175s0014, Bostr.15774s0100, Bostr.26959s0119, Bostr.30275s0382, Bostr.0556s0394, Bostr.25219s0368, Bostr.18351s0234, Bostr.3359s0089, Bostr.26527s0136, Bostr.19424s0535, Bostr.22252s0189, Bostr.20505s0186, Bostr.12659s0152, Bostr.7128s0479, Bostr.3288s0018, Bostr.2902s0264, Bostr.7128s0401, Bostr.13671s0142

Regulon: Bostr.2902s0314 targets
